Organism: Phanerochaete carnosa HHB-10118-sp. Proteins placed by automatic annotation (unreviewed entries).

Sub-pathway: L-glutamate 5-semialdehyde from L-glutamate
Step 2 of 2: glutamate-5-semialdehyde dehydrogenase (EC 1.2.1.41). Genes: PHACADRAFT_153632 (K5WIW0)
  L-glutamate 5-semialdehyde + phosphate + NADP(+) = L-glutamyl 5-phosphate + NADPH + H(+) [RHEA:19541]

Sub-pathway: L-glutamate 5-semialdehyde from L-ornithine
Step 1 of 1: ornithine aminotransferase (EC 2.6.1.13). Genes: PHACADRAFT_260715 (K5VLU5)
  a 2-oxocarboxylate + L-ornithine = L-glutamate 5-semialdehyde + an L-alpha-amino acid [RHEA:13877]

Sub-pathway: L-proline from L-glutamate 5-semialdehyde
Step 1 of 1: pyrroline-5-carboxylate reductase (EC 1.5.1.2). Genes: PHACADRAFT_256330 (K5UZJ7)
  L-proline + NADP(+) = (S)-1-pyrroline-5-carboxylate + NADPH + 2 H(+) [RHEA:14109]

Pathway: L-proline biosynthesis (amino-acid biosynthesis) in Phanerochaete carnosa HHB-10118-sp.
